Transport, Outer Membrane Porin in Colwellia aestuarii KCTC 12480
Subsystem of EMBL GEMs Colwellia aestuarii KCTC 12480, a genome-scale metabolic model of Colwellia aestuarii KCTC 12480. It holds 85 reactions and 3 genes.
The model file names no subsystems; reactions are grouped by the subsystem or pathway that their identifiers have in BiGG, VMH, KEGG or MetaCyc, so a group may be only a fragment of its pathway.

1. LalaDgluMdap (tripeptide) transport via diffusion (extracellular to periplasm)
   L-alanine-D-glutamate-meso-2,6-diaminoheptanedioate [extracellular space] <=> L-alanine-D-glutamate-meso-2,6-diaminoheptanedioate [periplasm]

2. N-acetyl-D-galactosamine 1-phosphate transport via diffusion (extracellular to periplasm)
   N-Acetyl-D-galactosamine 1-phosphate [extracellular space] <=> N-Acetyl-D-galactosamine 1-phosphate [periplasm]

3. N-acetyl-D-glucosamine 1-phosphate transport via diffusion (extracellular to periplasm)
   N-Acetyl-D-glucosamine 1-phosphate [extracellular space] <=> N-Acetyl-D-glucosamine 1-phosphate [periplasm]

4. Acetate transport via diffusion (extracellular to periplasm)
   Acetate [extracellular space] <=> Acetate [periplasm]
   Genes: WP_077285249.1 or WP_077286239.1

5. Adenine transport via diffusion (extracellular to periplasm)
   Adenine [extracellular space] <=> Adenine [periplasm]

6. L-alanine transport via diffusion (extracellular to periplasm)
   L-Alanine [extracellular space] <=> L-Alanine [periplasm]

7. AMP transport via diffusion (extracellular to periplasm)
   AMP [extracellular space] <=> AMP [periplasm]

8. Butyrate transport via diffusion (extracellular to periplasm)
   Butyrate (n-C4:0) [extracellular space] <=> Butyrate (n-C4:0) [periplasm]
   Genes: WP_077285249.1 or WP_077286239.1

9. Calcium (Ca+2) transport via diffusion (extracellular to periplasm), EC 3.6.3.8
   Calcium [extracellular space] <=> Calcium [periplasm]
   Genes: WP_077285249.1 or WP_077286239.1

10. Cadmium (Cd+2) transport via diffusion (extracellular to periplasm)
   Cadmium [extracellular space] <=> Cadmium [periplasm]
   Genes: WP_077285249.1 or WP_077286239.1

11. Choline transport via diffusion (extracellular to periplasm)
   Choline [extracellular space] <=> Choline [periplasm]

12. Chloride (Cl-1) transport via diffusion (extracellular to periplasm)
   Chloride [extracellular space] <=> Chloride [periplasm]
   Genes: WP_077285249.1 or WP_077286239.1

13. CMP transport via diffusion (extracellular to periplasm)
   CMP [extracellular space] <=> CMP [periplasm]

14. Chloramphenicol transport via diffusion (extracellular to periplasm)
   Chloramphenicol [extracellular space] <=> Chloramphenicol [periplasm]

15. CO2 transport via diffusion (extracellular to periplasm)
   CO2 [extracellular space] <=> CO2 [periplasm]
   Genes: WP_077285249.1 or WP_077286239.1

16. Cobalt (Co+2) transport via diffusion (extracellular to periplasm)
   Co2+ [extracellular space] <=> Co2+ [periplasm]
   Genes: WP_077285249.1 or WP_077286239.1

17. Copper (Cu+2) transport via diffusion (extracellular to periplasm)
   Cu2+ [extracellular space] <=> Cu2+ [periplasm]
   Genes: WP_077285249.1 or WP_077286239.1

18. Cytidine transport via diffusion (extracellular to periplasm)
   Cytidine [extracellular space] <=> Cytidine [periplasm]

19. DAMP transport via diffusion (extracellular to periplasm)
   DAMP [extracellular space] <=> DAMP [periplasm]

20. D-arabinose transport via diffusion (extracellular to periplasm)
   D Arabinose [extracellular space] <=> D Arabinose [periplasm]

21. Decanoate transport via diffusion (extracellular to periplasm)
   Decanoate (n-C10:0) [extracellular space] <=> Decanoate (n-C10:0) [periplasm]

22. DCMP transport via diffusion (extracellular to periplasm)
   DCMP [extracellular space] <=> DCMP [periplasm]

23. DGMP transport via diffusion (extracellular to periplasm)
   DGMP [extracellular space] <=> DGMP [periplasm]

24. Deoxyguanosine transport via diffusion (extracellular to periplasm)
   Deoxyguanosine [extracellular space] <=> Deoxyguanosine [periplasm]

25. DIMP transport via diffusion (extracellular to periplasm)
   DIMP [extracellular space] <=> DIMP [periplasm]

26. Deoxyinosine transport via diffusion (extracellular to periplasm)
   Deoxyinosine [extracellular space] <=> Deoxyinosine [periplasm]

27. Doxorubicin transport via diffusion (extracellular to periplasm)
   Doxorubicin [extracellular space] <=> Doxorubicin [periplasm]

28. DTMP transport via diffusion (extracellular to periplasm)
   DTMP [extracellular space] <=> DTMP [periplasm]

29. DUMP transport via diffusion (extracellular to periplasm)
   DUMP [extracellular space] <=> DUMP [periplasm]

30. Ethanol transport via diffusion (extracellular to periplasm)
   Ethanol [extracellular space] <=> Ethanol [periplasm]
   Genes: WP_077285249.1 or WP_077286239.1

31. Iron (II) transport via diffusion (extracellular to periplasm)
   Fe2+ [extracellular space] <=> Fe2+ [periplasm]
   Genes: WP_077285249.1 or WP_077286239.1

32. Iron (III) transport via diffusion (extracellular to periplasm)
   Fe3+ [extracellular space] <=> Fe3+ [periplasm]
   Genes: WP_077285249.1 or WP_077286239.1

33. Formate transport via diffusion (extracellular to periplasm)
   Formate [extracellular space] <=> Formate [periplasm]
   Genes: WP_077285249.1 or WP_077286239.1

34. Fusidic acid transport via diffusion (extracellular to periplasm)
   Fusidic acid [extracellular space] <=> Fusidic acid [periplasm]

35. Glycero-3-phosphoethanolamine transport via diffusion (extracellular to periplasm)
   Sn-Glycero-3-phosphoethanolamine [extracellular space] <=> Sn-Glycero-3-phosphoethanolamine [periplasm]

36. D-galactose 1-phosphate transport via diffusion (extracellular to periplasm)
   Alpha-D-Galactose 1-phosphate [extracellular space] <=> Alpha-D-Galactose 1-phosphate [periplasm]

37. D-galacturonate transport via diffusion (extracellular to periplasm)
   D-Galacturonate [extracellular space] <=> D-Galacturonate [periplasm]
   Genes: WP_077285249.1 or WP_077286239.1

38. D-gluconate transport via diffusion (extracellular to periplasm)
   D-Gluconate [extracellular space] <=> D-Gluconate [periplasm]

39. D-glucuronate 1-phosphate transport via diffusion (extracellular to periplasm)
   D-Glucuronate 1-phosphate [extracellular space] <=> D-Glucuronate 1-phosphate [periplasm]

40. D-glucuronat transport via diffusion (extracellular to periplasm)
   D-Glucuronate [extracellular space] <=> D-Glucuronate [periplasm]
   Genes: WP_077285249.1 or WP_077286239.1

41. L-glutamine transport via diffusion (extracellular to periplasm)
   L-Glutamine [extracellular space] <=> L-Glutamine [periplasm]

42. Glycerol transport via diffusion (extracellular to periplasm)
   Glycerol [extracellular space] <=> Glycerol [periplasm]
   Genes: WP_077285249.1 or WP_077286239.1

43. Glycine transport via diffusion (extracellular to periplasm)
   Glycine [extracellular space] <=> Glycine [periplasm]

44. GMP transport via diffusion (extracellular to periplasm)
   GMP [extracellular space] <=> GMP [periplasm]

45. H2O transport via diffusion (extracellular to periplasm)
   H2O [extracellular space] <=> H2O [periplasm]
   Genes: WP_077285249.1 or WP_077286239.1 or WP_077288213.1 (can also be spontaneous)

46. Hydrogen transport via diffusion (extracellular to periplasm)
   H2 [extracellular space] <=> H2 [periplasm]
   Genes: WP_077285249.1 or WP_077286239.1

47. Proton transport via diffusion (extracellular to periplasm)
   H+ [extracellular space] <=> H+ [periplasm]
   Genes: WP_077285249.1 or WP_077286239.1

48. Hexanoate transport via diffusion (extracellular to periplasm)
   Hexanoate (n-C6:0) [extracellular space] <=> Hexanoate (n-C6:0) [periplasm]

49. Hypoxanthine transport via diffusion (extracellular to periplasm)
   Hypoxanthine [extracellular space] <=> Hypoxanthine [periplasm]
   Genes: WP_077285249.1 or WP_077286239.1

50. L-isoleucine transport via diffusion (extracellular to periplasm)
   L-Isoleucine [extracellular space] <=> L-Isoleucine [periplasm]
   Genes: WP_077285249.1 or WP_077286239.1

51. IMP transport via diffusion (extracellular to periplasm)
   IMP [extracellular space] <=> IMP [periplasm]

52. Potassium transport via diffusion (extracellular to periplasm)
   Potassium [extracellular space] <=> Potassium [periplasm]
   Genes: WP_077285249.1 or WP_077286239.1

53. L-leucine transport via diffusion (extracellular to periplasm)
   L-Leucine [extracellular space] <=> L-Leucine [periplasm]
   Genes: WP_077285249.1 or WP_077286239.1

54. L-lysine transport via diffusion (extracellular to periplasm)
   L-Lysine [extracellular space] <=> L-Lysine [periplasm]
   Genes: WP_077285249.1 or WP_077286239.1

55. Methanol transport via diffusion (extracellular to periplasm)
   Methanol [extracellular space] <=> Methanol [periplasm]
   Genes: WP_077285249.1 or WP_077286239.1

56. Magnesium (Mg+2) transport via diffusion (extracellular to periplasm)
   Magnesium [extracellular space] <=> Magnesium [periplasm]
   Genes: WP_077285249.1 or WP_077286239.1

57. Minocycline transport via diffusion (extracellular to periplasm)
   Minocycline [extracellular space] <=> Minocycline [periplasm]

58. Manganese (Mn+2) transport via diffusion (extracellular to periplasm)
   Mn2+ [extracellular space] <=> Mn2+ [periplasm]
   Genes: WP_077285249.1 or WP_077286239.1

59. Molybdate transport via diffusion (extracellular to periplasm)
   Molybdate [extracellular space] <=> Molybdate [periplasm]
   Genes: WP_077285249.1 or WP_077286239.1

60. Nitrious oxide transport via diffusion (extracellular to periplasm)
   Nitrous oxide [extracellular space] <=> Nitrous oxide [periplasm]

61. Sodium transport via diffusion (extracellular to periplasm)
   Sodium [extracellular space] <=> Sodium [periplasm]
   Genes: WP_077285249.1 or WP_077286239.1

62. Ammonia transport via diffusion (extracellular to periplasm)
   Ammonium [extracellular space] <=> Ammonium [periplasm]
   Genes: WP_077285249.1 or WP_077286239.1 (can also be spontaneous)

63. Nickel transport via diffusion (extracellular to periplasm)
   Nickel [extracellular space] <=> Nickel [periplasm]
   Genes: WP_077285249.1 or WP_077286239.1

64. Nitrite transport via diffusion (extracellular to periplasm)
   Nitrite [extracellular space] <=> Nitrite [periplasm]
   Genes: WP_077285249.1 or WP_077286239.1

65. Nitrate transport via diffusion (extracellular to periplasm)
   Nitrate [extracellular space] <=> Nitrate [periplasm]
   Genes: WP_077285249.1 or WP_077286239.1

66. Octanoate transport via diffusion (extracellular to periplasm)
   Octanoate (n-C8:0) [extracellular space] <=> Octanoate (n-C8:0) [periplasm]

67. Phosphate transport via diffusion (extracellular to periplasm)
   Phosphate [extracellular space] <=> Phosphate [periplasm]
   Genes: WP_077285249.1 or WP_077286239.1

68. Propionate transport via diffusion
   Propionate (n-C3:0) [extracellular space] <=> Propionate (n-C3:0) [periplasm]
   Genes: WP_077285249.1 or WP_077286239.1

69. L-Prolinylglycine transport via diffusion (extracellular to periplasm)
   L-Prolinylglycine [extracellular space] <=> L-Prolinylglycine [periplasm]

70. Pyridoxamine transport via diffusion (extracellular)
   Pyridoxamine [extracellular space] <=> Pyridoxamine [periplasm]

71. Pyruvate transport via diffusion (extracellular to periplasm)
   Pyruvate [extracellular space] <=> Pyruvate [periplasm]
   Genes: WP_077285249.1 or WP_077286239.1

72. L-serine transport via diffusion (extracellular to periplasm)
   L-Serine [extracellular space] <=> L-Serine [periplasm]

73. Sulfate transport via diffusion (extracellular to periplasm)
   Sulfate [extracellular space] <=> Sulfate [periplasm]
   Genes: WP_077285249.1 or WP_077286239.1

74. Taurine transport via diffusion (extracellular to periplasm)
   Taurine [extracellular space] <=> Taurine [periplasm]
   Genes: WP_077285249.1 or WP_077286239.1

75. Thymidine transport via diffusion (extracellular to periplasm)
   Thymidine [extracellular space] <=> Thymidine [periplasm]

76. Thiosulfate transport via diffusion (extracellular to periplasm)
   Thiosulfate [extracellular space] <=> Thiosulfate [periplasm]
   Genes: WP_077285249.1 or WP_077286239.1

77. Tetracycline transport via diffusion (extracellular to periplasm)
   Tetracycline [extracellular space] <=> Tetracycline [periplasm]

78. UDP-N-acetyl-D-glucosamine transport via diffusion (extracellular to periplasm)
   UDP-N-acetyl-D-glucosamine [extracellular space] <=> UDP-N-acetyl-D-glucosamine [periplasm]

79. UDP-N-acetyl-D-galactosamine transport via diffusion (extracellular to periplasm)
   UDP-N-acetyl-D-galactosamine [extracellular space] <=> UDP-N-acetyl-D-galactosamine [periplasm]

80. UDPgalactose transport via diffusion (extracellular to periplasm)
   UDPgalactose [extracellular space] <=> UDPgalactose [periplasm]

81. UDP-D-glucuronate transport via diffusion (extracellular to periplasm)
   UDP-D-glucuronate [extracellular space] <=> UDP-D-glucuronate [periplasm]

82. UDPglucose transport via diffusion (extracellular to periplasm)
   UDPglucose [extracellular space] <=> UDPglucose [periplasm]

83. L-valine transport via diffusion (extracellular to periplasm)
   L-Valine [extracellular space] <=> L-Valine [periplasm]
   Genes: WP_077285249.1 or WP_077286239.1

84. XMP transport via diffusion (extracellular to periplasm)
   Xanthosine 5'-phosphate [extracellular space] <=> Xanthosine 5'-phosphate [periplasm]

85. Zinc (Zn+2) transport via diffusion (extracellular to periplasm)
   Zinc [extracellular space] <=> Zinc [periplasm]
   Genes: WP_077285249.1 or WP_077286239.1